Ccr9
Organism: Rattus norvegicus (translated from human by orthology)
Evidence: text mining, prediction, high-throughput screens or automatic expansion of pathway diagrams; not curated as such by hand
Identifier: F7F473

Text-mined or predicted regulation:
A6JXQ0 induces transcription of Ccr9 [ExTRI; PMID 21148038]
Batf (Basic leucine zipper transcriptional factor ATF-like) induces transcription of Ccr9 [ENCODE-proximal, ExTRI; PMID 23460729]
Nfatc1 induces transcription of Ccr9 [ExTRI; PMID 21148038]
Transcription factors without a cited paper, each regulates transcription of Ccr9: Gata3, Spi1 [PAZAR, DoRothEA confidence D]